Rhodothermus marinus DSM 4252
=============================

Carbohydrate-active enzymes of this genome, by CAZy family (locus or protein name [GenBank protein]).
Taxonomy ID: 518766
Lineage: cellular organisms; Bacteria; Pseudomonadati; FCB group; Bacteroidota/Chlorobiota group; Rhodothermota; Rhodothermia; Rhodothermales; Rhodothermaceae; Rhodothermus; Rhodothermus marinus
Glycoside Hydrolases (GH) in 54 proteins; GlycosylTransferases (GT) in 51 proteins; Polysaccharide Lyases (PL) in 6 proteins; Carbohydrate Esterases (CE) in 5 proteins; Carbohydrate-Binding Modules (CBM) in 11 proteins

GH2
  Rmar_1185 [ACY48075.1]
  Rmar_1941 [ACY48824.1]
GH3
  β-glucosidase 3A (RmBgl3A; Rmar_0536) [ACY47437.1]
  β-N-acetyl-glucosaminidase 3 (RmNag3; Rmar_0925) [ACY47819.1]
  β-xylosidase 3A (RmXyl3A; Rmar_1080) [ACY47972.1]
  β-xylosidase 3B (RmXyl3B; Rmar_1081) [ACY47973.1]
  β-glucosidase 3B (RmBgl3B; Rmar_2069) [ACY48950.1]
  β-glucosidase 3C (RmBgl3C; Rmar_2616) [ACY49489.1]
GH5
  Rmar_0025 [ACY46934.1]
GH9
  Rmar_0525 [ACY47427.1]
GH10
  Rmar_0896 [ACY47790.1]
  Rmar_1074 [ACY47966.1]
GH12
  Rmar_1627 [ACY48513.1]
GH13
  Rmar_0286 [ACY47192.1]
  Rmar_1813 [ACY48697.1]
GH15
  Rmar_0982 [ACY47876.1]
GH16
  Rmar_0109 [ACY47018.1]
GH18
  Rmar_1345 [ACY48234.1]
GH20
  Rmar_2797 [ACY49665.1]
GH23+CBM50+CBM50+CBM50+CBM50
  Rmar_0215 [ACY47121.1]
GH26
  Rmar_0467 [ACY47369.1]
GH27
  Rmar_2597 [ACY49470.1]
GH28
  exo-polygalacturonase (RmGH28; Rmar_2391) [ACY49269.1]
GH31
  Rmar_1683 [ACY48569.1]
  Rmar_2605 [ACY49478.1]
GH32
  Rmar_0683 [ACY47581.1]
GH35
  Rmar_1479 [ACY48366.1]
GH37
  trehalase (TreA; Rmar_0119) (periplasmic) [ABC59065.1]
GH43+CBM91+CBM6
  Rmar_1068 [ACY47960.1]
GH51
  Rmar_0475 [ACY47377.1]
GH53
  Rmar_1480 [ACY48367.1]
GH63
  Rmar_0503 [ACY47405.1]
  Rmar_1774 (fragment) [ACY48658.1]
GH67
  Rmar_1079 [ACY47971.1]
GH77
  Rmar_1002 [ACY47896.1]
GH78
  Rmar_0689 [ACY47587.1]
GH95
  Rmar_0084 [ACY46993.1]
GH97
  Rmar_0476 [ACY47378.1]
  Rmar_0367 [ACY47271.1]
GH105
  Rmar_2470 [ACY49347.1]
GH115
  Rmar_0527 [ACY47429.1]
GH130
  β-1,4-mannosylglucose phosphorylase (MGP;RmMGP;Rmar_2440) [ACY49318.1]
  Rmar_2614 [ACY49487.1]
  Rmar_0362 [ACY47266.1]
  Rmar_0363 [ACY47267.1]
GH130+GH130
  Rmar_2615 [ACY49488.1]
GH146
  Rmar_0478 [ACY47380.1]
GH147
  YP_003289779 [ACY47391.1]
GH171
  Rmar_2217 [ACY49096.1]
GT1
  Rmar_2563 [ACY49439.1]
  Rmar_0449 [ACY47351.1]
GT2
  Rmar_1399 [ACY48288.1]
  Rmar_1868 [ACY48751.1]
  Rmar_2362 [ACY49240.1]
  Rmar_2716 [ACY49587.1]
  Rmar_0220 [ACY47126.1]
  Rmar_0575 [ACY47475.1]
  Rmar_0802 [ACY47700.1]
  Rmar_1147 [ACY48037.1]
  Rmar_1152 [ACY48042.1]
  Rmar_2274 [ACY49153.1]
  Rmar_2747 [ACY49617.1]
  YP_003290414 [ACY48026.1]
GT4
  Rmar_0245 [ACY47151.1]
  Rmar_0572 [ACY47472.1]
  Rmar_0824 [ACY47721.1]
  Rmar_0825 [ACY47722.1]
  Rmar_0894 [ACY47788.1]
  Rmar_1140 [ACY48031.1]
  Rmar_1144 [ACY48035.1]
  Rmar_1148 [ACY48038.1]
  Rmar_1149 [ACY48039.1]
  Rmar_1363 [ACY48252.1]
  Rmar_2715 [ACY49586.1]
  Rmar_2738 [ACY49608.1]
  Rmar_0574 [ACY47474.1]
  Rmar_1124 [ACY48015.1]
  Rmar_1131 [ACY48022.1]
  Rmar_1139 [ACY48030.1]
  Rmar_1146 [ACY48036.1]
  Rmar_1854 [ACY48737.1]
  Rmar_2230 [ACY49109.1]
  Rmar_2613 [ACY49486.1]
  Rmar_2737 [ACY49607.1]
  Rmar_2743 [ACY49613.1]
GT5
  Rmar_1982 [ACY48865.1]
  Rmar_1684 (fragment) [ACY48570.1]
GT20
  Rmar_0980 [ACY47874.1]
GT26
  Rmar_0895 [ACY47789.1]
GT28
  Rmar_2701 [ACY49572.1]
GT35
  Rmar_1810 [ACY48694.1]
GT51
  Rmar_0274 [ACY47180.1]
  Rmar_1116 [ACY48007.1]
GT55
  mannosyl-3-phosphoglycerate synthase (MpgS;Rmar_0502) [AAP74552.1]
GT78
  GDP-Man:mannosylglycerate synthase (α-mannosyltransferase) (Mgs;Rmar_1220) [AAF16905.1]
GT119
  Rmar_0631 [ACY47530.1]
  Rmar_2702 [ACY49573.1]
GT122
  Rmar_0826 [ACY47723.1]
GTnc
  Rmar_1403 [ACY48292.1]
  Rmar_1322 [ACY48212.1]
PL1
  Rmar_2392 [ACY49270.1]
PL6
  alginate lyase (AlyRm1; Rmar_1165) [ACY48055.1]
  poly-(MG)-lyase / MG-specific alginate lyase (AlyRm2; Rmar_1386) [ACY48275.1]
PL9
  Rmar_2390 [ACY49268.1]
PL17
  Rmar_1166 [ACY48056.1]
PL39
  Rmar_1169 [ACY48059.1]
CE8
  Rmar_2469 [ACY49346.1]
CE14
  Rmar_0672 [ACY47570.1]
  Rmar_2080 [ACY48961.1]
CE15
  Rmar_2642 [ACY49514.1]
CE20
  Rmar_1628 [ACY48514.1]
CBM4+CBM4+GH10
  xylanase 10A (Xynl; Xyn1; RmXyn10A; Rmar_1069) [CAA72323.2]
CBM35+GH26
  β-mannanase (ManA; Rmar_0016) [ACY46925.1]
CBM48+GH13
  Rmar_1885 [ACY48768.1]
  branching enzyme (RmGBE; Rmar_1886) [ACY48769.1]
CBM50
  Rmar_0182 [ACY47088.1]
CBM98+CBM48+GH13
  Rmar_0285 [ACY47191.1]
CBM108
  Rmar_0249 [ACY47155.1]